Organism: Selaginella moellendorffii
Source: MapMan bin assignment (PLAZA 5.0)

Genes assigned to this bin (1):
- SMO356G0256

MapMan bin: RNA processing > pre-mRNA splicing > spliceosome assembly and disassembly > RNA helicase activities > RNA helicase (Prp2)
Identifier: 16.2.7.1.5
Parent bin: RNA processing > pre-mRNA splicing > spliceosome assembly and disassembly > RNA helicase activities
